Cysteine biosynthesis in Thermodesulfobium narugense DSM 14796

Genome GCF_000212395.1 (Clostridia); 4 of 8 orthologous groups present.

- MET3, Sulfate adenylyltransferase small subunit (COG2046; EC 2.7.7.4): THENA_RS08200 (WP_013756931.1, 419 aa)
- CysC, Adenylylsulfate kinase (COG0529; EC 2.7.1.25): THENA_RS00830 (WP_013755544.1, 182 aa)
- CysE, Serine acetyltransferase (COG1045; EC 2.3.1.30): THENA_RS03730 (WP_013756096.1, 220 aa)
- CysK, Cysteine synthase (COG0031; EC 2.5.1.47): THENA_RS07275 (WP_013756756.1, 295 aa)
Not found in this genome: CysN (COG2895), CysH (COG0175), CysJ (COG0369), CysI (COG0155)
